Base excision repair - Ruegeria pomeroyi
KEGG pathway sil03410
Organism: Ruegeria pomeroyi (Prokaryotes > Bacteria > Alphaproteobacteria > Ruegeria)
Genes are placed on KEGG's reference pathway by orthology. The organism may not use every step.
Class: Genetic Information Processing > Replication and repair

Base excision repair (BER) is the predominant DNA damage repair pathway for the processing of small base lesions, derived from oxidation and alkylation damages. BER is normally defined as DNA repair initiated by lesion-specific DNA glycosylases and completed by either of the two sub-pathways: short-patch BER where only one nucleotide is replaced and long-patch BER where 2-13 nucleotides are replaced. Each sub-pathway of BER relies on the formation of protein complexes that assemble at the site of the DNA lesion and facilitate repair in a coordinated fashion. This process of complex formation appears to provide an increase in specificity and efficiency to the BER pathway, thereby facilitating the maintenance of genome integrity by preventing the accumulation of highly toxic repair intermediates.

[Genes]
  nth (SPO3581): endonuclease III [K10773; EC 3.2.2.-, 4.2.99.18]
  mutY (SPO3448): A/G-specific adenine glycosylase [K03575; EC 3.2.2.31]
  mutM (SPO0146): formamidopyrimidine-DNA glycosylase [K10563; EC 3.2.2.23, 4.2.99.18]
  SPO2127: DNA-3-methyladenine glycosylase II, putative [K01247; EC 3.2.2.21]
  tag (SPO1900): DNA-3-methyladenine glycosylase I [K01246; EC 3.2.2.20]
  udgA (SPO0288): uracil-DNA glycosylase [K21929; EC 3.2.2.27]
  xth (SPO2509): exodeoxyribonuclease III [K01142; EC 3.1.11.2]
  SPO3425: exodeoxyribonuclease III, putative [K01142; EC 3.1.11.2]
  polA (SPO3844): DNA polymerase I [K02335; EC 2.7.7.7]
  recJ (SPO1732): single-stranded-DNA-specific exonuclease RecJ [K07462; EC 3.1.-.-]
  ligA (SPO1680): DNA ligase, NAD-dependent [K01972; EC 6.5.1.2]
